Glutathione biosynthesis in Aspergillus oryzae
Subsystem of Aory_draft (panAsp-GEM), a genome-scale metabolic model of Aspergillus oryzae. It holds 28 reactions and 23 genes.

- ATP + L-cysteine + L-glutamate -> ADP + gamma-L-glutamyl-L-cysteine + phosphate in the cytosol. Gamma-Glutamylcysteine synthetase (EC 6.3.2.2), encoded by AO090011000538.
- ATP + gamma-L-glutamyl-L-cysteine + glycine -> ADP + phosphate + glutathione in the cytosol. Glutathione synthetase (EC 6.3.2.3), encoded by AO090023000728.
- L-alanine + glutathione -> L-gamma-glutamyl-L-alanine + L-cysteinylglycine in the cytosol. Gamma-glutamyltranspeptidase (EC 2.3.2.2), encoded by AO090023000467.
- L-gamma-glutamyl-L-alanine -> 5-oxo-L-proline + L-alanine in the cytosol. Gamma-glutamylcyclotransferase (EC 2.3.2.4), no gene assigned.
- 5-oxo-L-proline + ATP + 2 H2O -> ADP + L-glutamate + phosphate in the cytosol. 5-oxo-L-prolinase (EC 3.5.2.9), encoded by AO090009000507.
- 5-oxo-L-proline + ATP + 2 H2O -> ADP + L-glutamate + phosphate in the cytosol. 5-oxo-L-prolinase (EC 3.5.2.9), encoded by AO090009000507.
- 5-oxo-L-proline + ATP + 2 H2O -> ADP + L-glutamate + phosphate in the cytosol. 5-oxo-L-prolinase (EC 3.5.2.9), encoded by AO090011000813.
- 5-oxo-L-proline + ATP + 2 H2O -> ADP + L-glutamate + phosphate in the cytosol. 5-oxo-L-prolinase (EC 3.5.2.9), encoded by AO090026000395.
- L-alanine + glutathione -> L-gamma-glutamyl-L-alanine + L-cysteinylglycine in the cytosol. Gamma-glutamyltranspeptidase (EC 2.3.2.2), encoded by AO090012000259.
- L-cysteinylglycine + H2O -> L-cysteine + glycine in the cytosol. Cysteinylglycinase aminopeptidase (EC 3.4.11.2), no gene assigned.
- ATP + gamma-L-glutamyl-L-cysteine + glycine -> ADP + phosphate + glutathione in the cytosol. Glutathione synthetase (EC 6.3.2.3), encoded by AO090023000314.
- L-alanine + glutathione -> L-gamma-glutamyl-L-alanine + L-cysteinylglycine in the cytosol. Gamma-glutamyltranspeptidase (EC 2.3.2.2), encoded by AO090003001247.
- L-alanine + glutathione -> L-gamma-glutamyl-L-alanine + L-cysteinylglycine in the cytosol. Gamma-glutamyltranspeptidase (EC 2.3.2.2), encoded by AO090003001247.
- hydrogen peroxide + 2 glutathione -> 2 H2O + oxidized glutathione in the cytosol. Glutathione peroxidase (EC 1.11.1.9), encoded by AO090003001225.
- NADPH + oxidized glutathione -> 2 glutathione + NADP(+) in the cytosol. Glutathione reductase (EC 1.6.4.2), encoded by AO090020000345.
- glutathione + RX -> HX + oxidized glutathione in the cytosol. Glutathione S-transferase (EC 2.5.1.18), encoded by AO090005001315.
- NADPH + oxidized glutathione -> 2 glutathione + NADP(+) in the cytosol. Glutathione reductase (EC 1.8.1.7), encoded by AO090020000345.
- glutathione + RX -> HX + oxidized glutathione in the cytosol. Glutathione S-transferase (EC 2.5.1.18), encoded by AO090003000859.
- glutathione + RX -> HX + oxidized glutathione in the cytosol. Glutathione S-transferase (EC 2.5.1.18), encoded by AO090120000064.
- glutathione + RX -> HX + oxidized glutathione in the cytosol. Glutathione S-transferase (EC 2.5.1.18), encoded by AO090005000432.
- glutathione + RX -> HX + oxidized glutathione in the cytosol. Glutathione S-transferase (EC 2.5.1.18), encoded by AO090005000698.
- glutathione + RX -> HX + oxidized glutathione in the cytosol. Glutathione S-transferase (EC 2.5.1.18), encoded by AO090003000728.
- glutathione + RX -> HX + oxidized glutathione in the cytosol. Glutathione S-transferase (EC 2.5.1.18), encoded by AO090005000083.
- glutathione + RX -> HX + oxidized glutathione in the cytosol. Glutathione S-transferase (EC 2.5.1.18), encoded by AO090011000374.
- glutathione + RX -> HX + oxidized glutathione in the cytosol. Glutathione S-transferase (EC 2.5.1.18), encoded by AO090005000494.
- glutathione + RX -> HX + oxidized glutathione in the cytosol. Glutathione S-transferase (EC 2.5.1.18), encoded by AO090005000015.
- glutathione + RX -> HX + oxidized glutathione in the cytosol. Glutathione S-transferase (EC 2.5.1.18), encoded by AO090005000361.
- glutathione + RX -> HX + oxidized glutathione in the cytosol. Glutathione S-transferase (EC 2.5.1.18), encoded by AO090009000201.

Genes: AO090011000538, AO090023000728, AO090023000314, AO090023000467, AO090012000259, AO090003001247, AO090009000507, AO090011000813, AO090026000395, AO090003001225, AO090020000345, AO090005001315, AO090003000859, AO090120000064, AO090005000432, AO090005000698, AO090003000728, AO090005000083, AO090011000374, AO090005000494, AO090005000015, AO090005000361, AO090009000201